Lipid metabolism > glycerolipid biosynthesis > phosphatidate
Calamus simplicifolius, MapMan bin assignment (PLAZA 5.0)

Identifier: 5.2.1
Parent bin: Lipid metabolism > glycerolipid biosynthesis
Child terms with annotated genes: Lipid metabolism > glycerolipid biosynthesis > phosphatidate > plastidial phosphatidate biosynthesis (3); Lipid metabolism > glycerolipid biosynthesis > phosphatidate > endoplasmic reticulum phosphatidate biosynthesis (15); Lipid metabolism > glycerolipid biosynthesis > phosphatidate > mitochondrial lysophosphatidate biosynthesis (2); Lipid metabolism > glycerolipid biosynthesis > phosphatidate > diacylglycerol kinase (14); Lipid metabolism > glycerolipid biosynthesis > phosphatidate > lyso-glycerophospholipid acyltransferase (1)

Lipid metabolism > glycerolipid biosynthesis > phosphatidate > plastidial phosphatidate biosynthesis (3):
CALSI_Maker00040234, CALSI_Maker00050821, CALSI_Maker00027450

Lipid metabolism > glycerolipid biosynthesis > phosphatidate > endoplasmic reticulum phosphatidate biosynthesis (15):
CALSI_Maker00000350 CALSI_Maker00001548 CALSI_Maker00008598 CALSI_Maker00009389 CALSI_Maker00009587 CALSI_Maker00009670 CALSI_Maker00018337 CALSI_Maker00024886 CALSI_Maker00027162 CALSI_Maker00036688 CALSI_Maker00038862 CALSI_Maker00040318 CALSI_Maker00045225 CALSI_Maker00046623 CALSI_Maker00050675

Lipid metabolism > glycerolipid biosynthesis > phosphatidate > mitochondrial lysophosphatidate biosynthesis (2):
CALSI_Maker00043183, CALSI_Maker00040484

Lipid metabolism > glycerolipid biosynthesis > phosphatidate > diacylglycerol kinase (14):
CALSI_Maker00044998, CALSI_Maker00043822, CALSI_Maker00027314, CALSI_Maker00034313, CALSI_Maker00010696, CALSI_Maker00026958, CALSI_Maker00018616, CALSI_Maker00048990, CALSI_Maker00033428, CALSI_Maker00045768, CALSI_Maker00002738, CALSI_Maker00039894, CALSI_Maker00042128, CALSI_Maker00042096

Lipid metabolism > glycerolipid biosynthesis > phosphatidate > lyso-glycerophospholipid acyltransferase (1):
CALSI_Maker00036008
